Disease: Bundle-Branch Block
Species: Mus musculus
Database: Rat Genome Database disease ontology annotations
Description: A form of heart block in which the electrical stimulation of HEART VENTRICLES is interrupted at either one of the branches of BUNDLE OF HIS thus preventing the simultaneous depolarization of the two ventricles.
Identifier: DOID:9003912
Synonyms: anterior fascicular block; bundle branch blocks; fascicular block; left bundle-branch block; posterior fascicular block
Parent terms: is a Heart Block
Child terms with annotated genes: progressive familial heart block type IA (2); right bundle branch block (3)
Evidence codes: ISO sequence orthology

Genes annotated directly (1):
- Adnp (activity-dependent neuroprotective protein): ISO from ClinVar

Further genes annotated to more specific terms (4):
Kdm5b, Scn5a, Snrnp200, Trpm4
